Organism: Trifolium pratense
Source: MapMan bin assignment (PLAZA 5.0)

Genes assigned to this bin (2):
- TPR.G34897
- TPR.G35417

MapMan bin: RNA processing > pre-mRNA splicing > U6-associated LSm accessory ribonucleoprotein complex > component LSm8
Identifier: 16.2.3.8
Parent bin: RNA processing > pre-mRNA splicing > U6-associated LSm accessory ribonucleoprotein complex
